fatty acid elongation -- saturated in Zymoseptoria brevis
Subsystem of Zymoseptoria_brevis_gca_000966595.ASM96659v1-M-810.5470989025537 (icakin/zt-temperature-prothioconazole), a genome-scale metabolic model of Zymoseptoria brevis. It holds 14 reactions and 4 genes.
The model file names no subsystems; reactions are grouped by the subsystem or pathway that their identifiers have in BiGG, VMH, KEGG or MetaCyc, so a group may be only a fragment of its pathway.

reaction | equation | compartment | EC | gene rule | PMID
3-oxoacyl-[acyl-carrier-protein] reductase (1.1.1.100) | 3-oxo-decanoyl-[acp] + NADPH(4-) + H+ -> (R)-3-hydroxy-decanoyl-[acp] + NADP(3-) | cytosol | 1.1.1.100 | KJX92359 or KJX98098 or KJX99297 | -
3-oxoacyl-[acyl-carrier-protein] reductase (1.1.1.100) | 3-oxo-dodecanoyl-[acp] + NADPH(4-) -> (R)-3-hydroxy-dodecanoyl-[acp] + 2 H+ + NADP(3-) | cytosol | 1.1.1.100 | KJX92359 or KJX98098 or KJX99297 | -
3-oxoacyl-[acyl-carrier-protein] reductase (1.1.1.100) | 3-oxo-hexadecanoyl-[acp] + NADPH(4-) -> (R)-3-hydroxy-palmitoyl-[acp] + 3 H+ + NADP(3-) | cytosol | 1.1.1.100 | KJX92359 or KJX98098 or KJX99297 | -
3-oxoacyl-[acyl-carrier-protein] reductase (1.1.1.100) | 3-oxo-stearoyl-[acp] + NADPH(4-) -> (R)-3-hydroxy-stearoyl-[acp] + H+ + NADP(3-) | cytosol | 1.1.1.100 | KJX92359 or KJX98098 or KJX99297 | -
3-oxoacyl-[acyl-carrier-protein] reductase (1.1.1.100) | 3-oxo-tetradecanoyl-[acp] + NADPH(4-) -> (R)-3-hydroxy-tetradecanoyl-[acp] + H+ + NADP(3-) | cytosol | 1.1.1.100 | KJX92359 or KJX98098 or KJX99297 | -
3-oxoacyl-[acyl-carrier-protein] reductase (1.1.1.100) | 3-oxo-hexanoyl-[acp] + NADPH(4-) + H+ -> (R)-3-hydroxy-hexanoyl-[acp] + NADP(3-) | cytosol | 1.1.1.100 | KJX92359 or KJX98098 or KJX99297 | -
3-hydroxyacyl-[acyl-carrier-protein] dehydratase (4.2.1.59) | (R)-3-hydroxy-hexanoyl-[acp] + 2 H+ -> H2O + (2E)-hexenoyl-[acp] | cytosol | 2.3.1.86, 4.2.1.59 | KJX94670 | -
3-oxoacyl-[acyl-carrier-protein] reductase (1.1.1.100) | 3-oxo-hexanoyl-[acp] + NADPH(4-) + H+ -> (R)-3-hydroxy-hexanoyl-[acp] + NADP(3-) | mitochondrion | 1.1.1.100 | KJX92359 or KJX98098 or KJX99297 | -
3-hydroxyacyl-[acyl-carrier-protein] dehydratase (4.2.1.59) | (R)-3-hydroxy-hexanoyl-[acp] + 2 H+ -> H2O + (2E)-hexenoyl-[acp] | mitochondrion | 2.3.1.86, 4.2.1.59 | KJX94670 | -
3-oxoacyl-[acyl-carrier-protein] reductase (1.1.1.100) | 3-oxo-octanoyl-[acp] + NADPH(4-) + H+ -> (R)-3-hydroxy-octanoyl-[acp] + NADP(3-) | cytosol | 1.1.1.100 | KJX92359 or KJX98098 or KJX99297 | -
3-hydroxyacyl-[acyl-carrier-protein] dehydratase (4.2.1.59) | (R)-3-hydroxy-octanoyl-[acp] + 2 H+ -> H2O + (2E)-octenoyl-[acp] | cytosol | 2.3.1.86, 4.2.1.59 | KJX94670 | -
3-hydroxyacyl-[acyl-carrier-protein] dehydratase (4.2.1.59) | (R)-3-hydroxy-butanoyl-[acp] + 2 H+ -> (2E)-butenoyl-[acp] + H2O | cytosol | 2.3.1.86, 4.2.1.59 | KJX94670 | -
3-hydroxyacyl-[acyl-carrier-protein] dehydratase (4.2.1.59) | 3-hydroxyglutarate-methylester-[acp] -> (2E)-glutarate-methylester-[acp] + H2O | cytosol | 2.3.1.86, 4.2.1.59 | KJX94670 | -
3-hydroxyacyl-[acyl-carrier-protein] dehydratase (4.2.1.59) | 3-hydroxypimelate-methylester-[acp] -> (2E)-pimelate-methylester-[acp] + H2O | cytosol | 2.3.1.86, 4.2.1.59 | KJX94670 | -

Genes: KJX92359, KJX98098, KJX99297, KJX94670